Path2Models BMID000000142047: Chloroalkane and chloroalkene degradation
Organism: Candida albicans (strain SC5314 / ATCC MYA-2876)
5 reactions and 10 genes.
The model assigns no subsystems; reactions are grouped by the KEGG pathway of their KEGG reaction, so a group may be only a fragment of its pathway. Arrows are two-way because the pipeline did not curate directions.

1. trans-3-Chloro-2-propene-1-ol:NAD+ oxidoreductase, EC 1.1.1.1
   H(+) + NADH(2-) + trans-3-Chloroallyl aldehyde <=> 3-chloroprop-2-en-1-ol + NAD(+)  (intracellular)
   Genes: CaO19_10139 or CaO19_11480 or CaO19_11980 or CaO19_12579 or CaO19_2608 or CaO19_3997 or CaO19_5113 or CaO19_7600

2. cis-3-chloro-2-propene-1-ol:NAD+ oxidoreductase, EC 1.1.1.1
   H(+) + NADH(2-) + cis-3-Chloroallyl aldehyde <=> cis-3-chloroprop-2-en-1-ol + NAD(+)  (intracellular)
   Genes: CaO19_10139 or CaO19_11480 or CaO19_11980 or CaO19_12579 or CaO19_2608 or CaO19_3997 or CaO19_5113 or CaO19_7600

3. Chloroacetaldehyde:NAD+ oxidoreductase, EC 1.2.1.-, 1.2.1.3
   2 H(+) + NADH(2-) + chloroacetate <=> chloroacetaldehyde + H2O + NAD(+)  (intracellular)
   Genes: CaO19_13228 or CaO19_5806

4. R05237, EC 1.2.1.3
   H2O + trans-3-Chloroallyl aldehyde <=> 2 H(+) + 3-chloroacrylate  (intracellular)
   Genes: CaO19_13228 or CaO19_5806

5. R05238, EC 1.2.1.3
   H2O + cis-3-Chloroallyl aldehyde <=> 2 H(+) + cis-3-Chloroacrylic acid  (intracellular)
   Genes: CaO19_13228 or CaO19_5806